(R)-pantothenate biosynthesis in Thermanaerosceptrum fracticalcis

Class: Cofactor biosynthesis. Proteins placed by automatic annotation (unreviewed entries).

Sub-pathway: (R)-pantoate from 3-methyl-2-oxobutanoate
Step 1 of 2: 3-methyl-2-oxobutanoate hydroxymethyltransferase (EC 2.1.2.11). Genes: panB (BR63_14545, A0A7G6E5P7), panB (BR63_17260, A0A7G6E6Z8), panB (BR63_17500, A0A7G6E740)
  (6R)-5,10-methylene-5,6,7,8-tetrahydrofolate + 3-methyl-2-oxobutanoate + H2O = 2-dehydropantoate + (6S)-5,6,7,8-tetrahydrofolate [RHEA:11824]

Sub-pathway: beta-alanine from L-aspartate
Step 1 of 1: aspartate 1-decarboxylase (EC 4.1.1.11). Genes: panD (BR63_14555, A0A7G6E5P9)
  L-aspartate + H(+) = beta-alanine + CO2 [RHEA:19497]

Sub-pathway: (R)-pantothenate from (R)-pantoate and beta-alanine
Step 1 of 1: pantoate--beta-alanine ligase (AMP-forming) (EC 6.3.2.1). Genes: panC (BR63_14550, A0A7G6E5P8)
  (R)-pantoate + beta-alanine + ATP = (R)-pantothenate + AMP + diphosphate + H(+) [RHEA:10912]
